Phospholipid metabolism in Larkinella rosea

Class: Lipid metabolism. Proteins placed by automatic annotation (unreviewed entries).

Member: acyl phosphate:glycerol-3-phosphate acyltransferase (EC 2.3.1.275). Genes: plsY (EHT25_09870, A0A3P1BSJ7)
  an acyl phosphate + sn-glycerol 3-phosphate = a 1-acyl-sn-glycero-3-phosphate + phosphate [RHEA:34075]
Member: phosphate acyltransferase (EC 2.3.1.274). Genes: plsX (EHT25_27880, A0A3P1BCP2)
  a fatty acyl-[ACP] + phosphate = an acyl phosphate + holo-[ACP] [RHEA:42292]
